XMP biosynthesis via de novo pathway in Acinetobacter vivianii

Class: Purine metabolism. Proteins placed by automatic annotation (unreviewed entries).

Sub-pathway: XMP from IMP
Step 1 of 1: IMP dehydrogenase (EC 1.1.1.205). Genes: guaB (F892_03591, N9NEM8)
  IMP + NAD(+) + H2O = XMP + NADH + H(+) [RHEA:11708]
